Reactions with no subsystem in Ectocarpus subulatus (part 1 of 14)
Subsystem of phaeogem Ectocarpus subulatus, a genome-scale metabolic model of Ectocarpus subulatus. It holds 1154 reactions and 6281 genes.

1. 3-beta-hydroxy-delta5-steroid dehydrogenase (1.1.1.145-RXN)
   a 3β-hydroxy-δ5-steroid + NAD+ <-> a 3-oxo-δ5-steroid + NADH + H+  (cytosol)
   Genes: (EsuBft275_5) or (EsuBft1126_15)

2. (13E)-(15S)-11alpha,15-dihydroxy-9-oxoprost-13-enoate:NADP+ (1.1.1.197-RXN)
   prostaglandin E1 + NADP+ <-> 15-dehydro-prostaglandin E1 + NADPH + H+  (cytosol)
   Genes: (EsuBft824_2) or (EsuBft1525_3)

3. GDP-4-keto-6-deoxy-D-mannose-3,5-epimerase-4-reductase (1.1.1.271-RXN)
   GDP-4-dehydro-α-D-rhamnose + NADPH + H+ -> NADP+ + GDP-β-L-fucose  (cytosol)
   Genes: (EsuBft1102_13) or (EsuBft5591_2) or (EsuBft1938_2) or (EsuBft1938_3)

4. GDP-L-Fuc:Asn-linked GlcNAc alpha1,3-fucosyltransferase (2.4.1.214-RXN)
   GDP-β-L-fucose + Man3(GlcNAc)4-[protein] -> a β-D-GlcNAc-(1→2)-α-D-Man-(1→3)-[β-D-GlcNAc-(1→2)-α-D-Man-(1→6)]-[β-D-Xyl-(1→2)]-β-D-Man-(1→4)-β-D-GlcNAc-(1→4)-[α-L-Fuc-(1→3)]-β-D-GlcNAc}-N-Asn-[protein] + H+ + GDP  (cytosol)
   Genes: EsuBft702_9

5. RXN-18238
   GDP-β-L-fucose + a type 4 histo-blood group antigen precursor disaccharide -> an H type 4 histo-blood group antigen + GDP + H+  (cytosol)
   Genes: (EsuBft2598_2) or (EsuBft133_27)

6. RXN-18239
   GDP-β-L-fucose + a type 5 histo-blood group antigen precursor disaccharide -> an H type 5 histo-blood group antigen + GDP + H+  (cytosol)
   Genes: (EsuBft2598_2) or (EsuBft133_27)

7. 3-Hydroxy-2-methyl-3-phytyl-2,3-dihydronaphthoquinone:oxidized- (1.1.4.2-RXN)
   L-dithiothreitol + vitamin K 2,3-epoxide -> oxidized dithiothreitol + 3-hydroxy-2-methyl-3-phytyl-2,3-dihydronaphthoquinone  (cytosol)
   Genes: EsuBft58_11

8. 1-(beta-D-ribofuranosyl)-1,4-dihydronicotinamide:quinone oxidoreductase (1.10.99.2-RXN)
   1-(β-D-ribofuranosyl)-1,4-dihydronicotinamide + a quinone + H+ -> a quinol + 1-(β-D ribofuranosyl)nicotinamide  (cytosol)
   Genes: predicted_C_okamuranus_05859_vs_scaffold88

9. N,N-dimethylaniline monooxygenase (1.14.13.8-RXN)
   H+ + N,N-dimethylaniline + dioxygen + NADPH -> N,N-dimethylaniline-N-oxide + H2O + NADP+  (cytosol)
   Genes: (EsuBft210_2 and EsuBft2004_4) or (EsuBft2544_4) or (EsuBft1729_2) or (EsuBft304_6 and EsuBft324_2) or (EsuBft509_12) or (EsuBft210_2 and EsuBft2004_5 and EsuBft2004_4) or (EsuBft633_2) or (EsuBft173_19) or (EsuBft304_6) or (EsuBft324_2) or (EsuBft210_2) or (EsuBft2004_5) or (EsuBft324_4) or (EsuBft3098_3) or (EsuBft509_13) or (EsuBft324_6) or (EsuBft2004_6) or (EsuBft3178_2) or (EsuBft4571_2) or (EsuBft324_5) or (EsuBft324_3) or (EsuBft3098_4) or (EsuBft3098_2)

10. trans-1,2-dihydrobenzene-1,2-diol:NADP+ oxidoreductase (1.3.1.20-RXN)
   (1R,2R)-cyclohexa-3,5-diene-1,2-diol + NADP+ <-> catechol + NADPH + H+  (cytosol)
   Genes: (EsuBft50_13) or (EsuBft133_16) or (EsuBft576_4)

11. LDP-Glc (1.8.1.4-RXN)
   a [lipoyl-carrier protein]-N6-[(R)-dihydrolipoyl]-L-lysine + NAD+ -> a [lipoyl-carrier protein]-N6-[(R)-lipoyl]-L-lysine + NADH + H+  (cytosol)
   Genes: (EsuBft1451_2) or (EsuBft1172_6) or (EsuBft556_9)

12. 11beta-hydroxy steroid dehydrogenase (11-BETA-HYDROXYSTEROID-DEHYDROGENASE-RXN)
   an 11-β-hydroxysteroid + NADP+ <-> an 11-oxosteroid + NADPH + H+  (cytosol)
   Genes: EsuBft1691_7

13. 2-alpha-L-FUcopyranosyl-beta-D-galactoside fucohydrolase (12-ALPHA-L-FUCOSIDASE-RXN)
   H2O + methyl-2-α-L-fucopyranosyl-β-D-galactoside -> L-fucopyranose + methyl-β-D-galactoside  (cytosol)
   Genes: (EsuBft143_3) or (EsuBft143_2) or (EsuBft2921_2)

14. RXN-14813
   aldehydo-L-fucose <-> L-fucopyranose  (cytosol)

15. 2-Carboxy-D-arabinitol-1-phosphate 1-phosphohydrolase (2-CARBOXY-D-ARABINITOL-1-PHOSPHATASE-RXN)
   H2O + 2-carboxy-D-arabinitol 1-phosphate -> phosphate + 2-carboxy-D-arabinitol  (cytosol)
   Genes: (EsuBft220_11) or (EsuBft421_11)

16. S-Adenosyl-L-methionine:(RS)-1-benzyl-1,2,3,4-tetrahydroisoquinolie (2.1.1.115-RXN)
   S-adenosyl-L-methionine + (R,S)-tetrahydrobenzylisoquinoline -> H+ + S-adenosyl-L-homocysteine + N-methyl-(R,S)-tetrahydrobenzylisoquinoline  (cytosol)
   Genes: (predicted_C_okamuranus_03178_vs_scaffold160) or (predicted_SJ20642_vs_scaffold160)

17. protein-arginine omega-N monomethyltransferase (RXN-16889)
   S-adenosyl-L-methionine + a [protein]-L-arginine <-> S-adenosyl-L-homocysteine + a [protein]-Nω-methyl-L-arginine + H+  (cytosol)
   Genes: (EsuBft880_3) or (EsuBft2601_3) or (EsuBft366_14) or (EsuBft230_4) or (EsuBft115_10) or (EsuBft1130_4) or (EsuBft539_9) or (EsuBft32_31) or (EsuBft44_23) or (EsuBft127_10) or (EsuBft366_13) or (EsuBft609_11) or (EsuBft2384_3) or (EsuBft2601_5) or (EsuBft44_24) or (EsuBft44_25) or (EsuBft2601_4)

18. protein-arginine omega-N monomethyltransferase (2.1.1.124-RXN)
   S-adenosyl-L-methionine + [cytochrome c]-L-arginine -> S-adenosyl-L-homocysteine + H+ + [cytochrome c]-Nω-methyl-arginine  (cytosol)
   Genes: (EsuBft2601_3) or (EsuBft366_14) or (EsuBft115_10) or (EsuBft32_31) or (EsuBft609_11) or (EsuBft44_23) or (EsuBft539_9) or (EsuBft880_3) or (EsuBft230_4) or (EsuBft1130_4) or (EsuBft44_24) or (EsuBft2601_5) or (EsuBft44_25) or (EsuBft2601_4)

19. protein-arginine omega-N monomethyltransferase (2.1.1.125-RXN)
   S-adenosyl-L-methionine + [histone]-L-arginine -> S-adenosyl-L-homocysteine + [histone]-Nω-methyl-arginine + 2 H+  (cytosol)
   Genes: (EsuBft115_10) or (EsuBft32_31) or (EsuBft539_9) or (EsuBft609_11) or (EsuBft880_3) or (EsuBft2601_3) or (EsuBft366_14) or (EsuBft230_4) or (EsuBft1130_4) or (EsuBft44_23) or (EsuBft2601_5) or (EsuBft44_24) or (EsuBft44_25) or (EsuBft2601_4)

20. protein-arginine omega-N monomethyltransferase (2.1.1.126-RXN)
   [myelin basic protein]-L-arginine + S-adenosyl-L-methionine -> [myelin basic protein]-Nω-methyl-arginine + H+ + S-adenosyl-L-homocysteine  (cytosol)
   Genes: (EsuBft115_10) or (EsuBft32_31) or (EsuBft539_9) or (EsuBft609_11) or (EsuBft880_3) or (EsuBft2601_3) or (EsuBft366_14) or (EsuBft230_4) or (EsuBft1130_4) or (EsuBft44_23) or (EsuBft2601_5) or (EsuBft44_24) or (EsuBft44_25) or (EsuBft2601_4)

21. 2.1.1.127-RXN
   3 S-adenosyl-L-methionine + a [ribulose-1,5-bisphosphate-carboxylase]-lysine -> a [ribulose-1,5-bisphosphate-carboxylase]-N6,N6,N6-trimethyl-L-lysine + 3 S-adenosyl-L-homocysteine + 3 H+  (cytosol)
   Genes: (EsuBft110_22) or (EsuBft1911_3) or (EsuBft717_12) or (EsuBft321_10)

22. S-adenosyl-L-methionine:(E)-prop-1-ene-1,2,3-tricarboxylate (2.1.1.145-RXN)
   S-adenosyl-L-methionine + trans-aconitate -> (E)-2-(methoxycarbonylmethyl)butenedioate + S-adenosyl-L-homocysteine  (cytosol)
   Genes: (predicted_E_fasciculatus_M_contig331_10967_1_vs_scaffold66) or (predicted_Ecto_sp2_M_contig11334_1031_1_vs_scaffold66) or (predicted_Ecto_sp5_F_contig6253_13328_1_vs_scaffold66) or (predicted_H_canaliculatus_M_contigs3934_1_1_vs_scaffold66) or (predicted_C_linearis_contig25_6347_1_vs_scaffold66) or (predicted_Ecto_sp12_S_contig10010_58_1_vs_scaffold66) or (predicted_Ecto_sp9_F_contig6477_14278_1_vs_scaffold66) or (predicted_S_firma_M_contig1963_6101_1_vs_scaffold66) or (predicted_E_crouaniorum_2c_M_contig2_5298_1_vs_scaffold66) or (predicted_Ecto_sp3_F_contig9743_17811_1_vs_scaffold66) or (predicted_Ecto_sp1_M_contig3122_8404_1_vs_scaffold66) or (predicted_Ec_27_002790_1_vs_scaffold66) or (predicted_L_elsbetiae_contig5473_13735_1_vs_scaffold66) or (predicted_Ecto_sp6_S_contig3_8996_1_vs_scaffold66) or (predicted_E_siliculosus_1a_M_contig86_16655_1_vs_scaffold66) or (predicted_Ecto_sp12_S_contig15710_6972_1_vs_scaffold66) or (predicted_F_distichus_contig5878_14746_1_vs_scaffold66) or (predicted_Ec_27_002790_2_vs_scaffold66) or (predicted_F_mitchelliae_contig3603_9395_1_vs_scaffold66)

23. S-adenosyl-L-methionine:tRNA (guanosine18-2'-O)-methyltransferase (2.1.1.34-RXN)
   S-adenosyl-L-methionine + a guanosine18 in tRNA -> S-adenosyl-L-homocysteine + a 2'-O-methylguanosine18 in tRNA + H+  (cytosol)
   Genes: (EsuBft784_5) or (EsuBft51_19) or (EsuBft608_8) or (EsuBft784_4 and EsuBft784_5) or (EsuBft784_4)

24. S-adenosyl-L-methionine:calmodulin-L-lysine 6-N-methyltransferase (2.1.1.60-RXN)
   S-adenosyl-L-methionine + a [calmodulin] L-lysine -> a [calmodulin] N6-methyl-L-lysine + S-adenosyl-L-homocysteine + 2 H+  (cytosol)
   Genes: (EsuBft969_5) or (EsuBft969_4)

25. 2.1.1.62-RXN
   S-adenosyl-L-methionine + a 5'-(N7-methyl 5'-triphosphoguanosine)-(2'-O-methyladenosine)-[mRNA] -> a 5'-(N7-methyl 5'-triphosphoguanosine)-(N6,2'-O-dimethyladenosine)-[mRNA] + S-adenosyl-L-homocysteine + H+  (cytosol)
   Genes: (EsuBft1032_4) or (EsuBft1646_9)

26. protein-L-isoaspartate (D-aspartate) O-methyltransferase (2.1.1.77-RXN)
   S-adenosyl-L-methionine + a [protein]-L-β-isoaspartate -> S-adenosyl-L-homocysteine + a protein L-β-isoaspartate α-methyl ester  (cytosol)
   Genes: (EsuBft47_2) or (EsuBft2319_3) or (EsuBft100_18) or (EsuBft191_3) or (EsuBft1208_2) or (EsuBft1208_4) or (EsuBft1208_3)

27. Tetradecanoyl-CoA:glycylpeptide N-tetradecanoyltransferase (2.3.1.97-RXN)
   myristoyl-CoA + an N-terminal glycyl-[protein] -> an N-terminal N-myristoyl-glycyl-[protein] + CoA + H+  (cytosol)
   Genes: (predicted_S_latissima_F_contig311_9538_1_vs_scaffold211) or (predicted_S_promiscuus_M_contig26_7709_1_vs_scaffold211) or (predicted_P_littoralis_Contig614_24_1_vs_scaffold211) or (predicted_Ecto_sp2_M_contig8917_15894_1_vs_scaffold211) or (predicted_P_lacustris_contig462_10850_1_vs_scaffold211) or (predicted_Ecto_sp13_S_contig1123_1092_1_vs_scaffold211) or (predicted_E_crouaniorum_2c_M_contig16_3301_1_vs_scaffold211) or (predicted_M_clavaeformis_F_contig258_8431_1_vs_scaffold211) or (predicted_Ecto_sp9_F_contig1298_2260_1_vs_scaffold211) or (predicted_D_dichotoma_M_contig1176_1430_1_vs_scaffold211) or (predicted_C_okamuranus_12388_vs_scaffold211) or (predicted_E_fasciculatus_M_contig166_4759_1_vs_scaffold211) or (predicted_D_herbacea_M_contig195_4673_1_vs_scaffold211) or (predicted_Ec_07_007870_1_vs_scaffold211) or (predicted_Ecto_sp3_F_contig3335_9558_1_vs_scaffold211) or (predicted_Ecto_sp5_F_contig5627_12500_1_vs_scaffold211) or (predicted_E_siliculosus_1a_M_contig173_4848_1_vs_scaffold211) or (predicted_Ecto_sp1_M_contig3600_9560_1_vs_scaffold211) or (predicted_C_linearis_contig1_208_1_vs_scaffold211) or (predicted_SJ00239_vs_scaffold211) or (predicted_F_mitchelliae_contig3722_9644_1_vs_scaffold211) or (predicted_Ecto_sp6_S_contig37_10812_1_vs_scaffold211)

28. N-acetyllactosamine 3-α-galactosyltransferase (2.4.1.124-RXN)
   UDP-α-D-galactose + β-D-galactosyl-(1→4)-N-acetyl-D-glucosamine -> α-D-galactosyl-(1,3)-β-D-galactosyl-(1,4)-N-acetyl-D-glucosamine + UDP + H+  (cytosol)
   Genes: EsuBft1618_4

29. phosphatidylinositol N-acetylglucosaminyltransferase (2.4.1.198-RXN)
   UDP-N-acetyl-α-D-glucosamine + a 1-phosphatidyl-1D-myo-inositol -> a 6-(N-acetyl-α-D-glucosaminyl)-1-phosphatidyl-1D-myo-inositol + UDP + H+  (cytosol)
   Genes: (EsuBft2575_3) or (EsuBft264_6) or (EsuBft606_4) or (EsuBft796_15) or (EsuBft2575_2)

30. 6-(N-acetyl-alpha-D-glucosaminyl)-1-phosphatidyl-1D-myo-inositol acetylhydrolase (3.1.1.69-RXN)
   a 6-(N-acetyl-α-D-glucosaminyl)-1-phosphatidyl-1D-myo-inositol + H2O -> acetate + 6-(α-D-glucosaminyl)-1-phosphatidyl-1D-myo-inositol  (cytosol)
   Genes: (EsuBft115_3) or (EsuBft115_4)

31. RXN-22319
   acetic acid <-> H+ + acetate  (cytosol)

32. 6-(alpha-D-glucosaminyl)-1-phosphatidyl-1D-myo-inositol (3.1.4.47-RXN)
   6-(α-D-glucosaminyl)-1-phosphatidyl-1D-myo-inositol -> 6-(α-D-glucosaminyl)-1D-myo-inositol 1,2-cyclic phosphate + a 1,2-diacyl-sn-glycerol  (cytosol)
   Genes: (EsuBft649_2) or (EsuBft2873_3) or (EsuBft649_2 and EsuBft688_13 and EsuBft2873_3)

33. PDAT (2.3.1.158-RXN)
   a 1,2-diacyl-sn-glycerol + a phospholipid -> a triacyl-sn-glycerol + a lysophospholipid  (cytosol)
   Genes: (EsuBft292_12 and EsuBft292_11) or (EsuBft292_11) or (EsuBft256_3) or (EsuBft292_12)

34. RXN-21069
   a lysophospholipid + H2O -> H+ + a carboxylate + a glycerophosphodiester  (cytosol)
   Genes: (EsuBft32_26) or (EsuBft464_15)

35. Pyruvaldehyde:NAD+ oxidoreductase (ALDEHYDE-DEHYDROGENASE-NADORNOP+-RXN)
   an aldehyde + H2O + NAD(P)+ <-> a carboxylate + NAD(P)H + 2 H+  (cytosol)
   Genes: EsuBft807_9

36. NAD(P)H2:protein-disulfide oxidoreductase (1.6.4.4-RXN)
   a protein with a disulfide bond + NAD(P)H + H+ -> a protein with reduced L-cysteine residues + NAD(P)+  (cytosol)
   Genes: (EsuBft2224_4) or (EsuBft40_13) or (EsuBft810_5) or (EsuBft38_5) or (EsuBft1497_9) or (EsuBft1948_5) or (EsuBft465_5) or (EsuBft2648_3) or (EsuBft126_18) or (EsuBft1475_7) or (EsuBft670_2) or (EsuBft133_28) or (EsuBft1833_3) or (EsuBft190_6) or (EsuBft52_20) or (EsuBft78_10)

37. 3beta-hydroxy-4beta-methyl-5alpha-cholest-7-ene-4alpha- (1.1.1.170-RXN)
   3β-hydroxy-4β-methyl-5α-cholest-7-ene-4α-carboxylate + NAD(P)+ -> NAD(P)H + 4α-methyl-5α-cholest-7-en-3-one + CO2  (cytosol)
   Genes: (EsuBft1126_15) or (EsuBft275_5) or (EsuBft744_3)

38. 5,10-methylenetetrahydrofolate:tRNA (uracil-5-)-methyl-transferase (2.1.1.74-RXN)
   a 5,10-methylenetetrahydrofolate + a uracil54 in tRNA + NAD(P)H + H+ -> a tetrahydrofolate + a 5-methyluracil54 in tRNA + NAD(P)+  (cytosol)
   Genes: (EsuBft235_11) or (EsuBft235_10)

39. L-aspartate:NAD+ oxidoreductase (deaminating) (1.4.1.21-RXN)
   L-aspartate + H2O + NAD(P)+ -> oxaloacetate + ammonium + NAD(P)H + H+  (cytosol)
   Genes: EsuBft1542_5

40. D-Glyceraldehyde-3-phosphate:NAD+ oxidoreductase(phosphorylating) (GAPDHSYNEC-RXN)
   D-glyceraldehyde 3-phosphate + phosphate + NAD(P)+ <-> 3-phospho-D-glyceroyl phosphate + NAD(P)H + H+  (cytosol)
   Genes: (EsuBft142_9) or (EsuBft142_7) or (EsuBft142_8) or (EsuBft142_6)

41. 3-phospho-D-glyceroyl-phosphate:D-glucose-1-phosphate (GLUCOSE-16-BISPHOSPHATE-SYNTHASE-RXN)
   α-D-glucopyranose 1-phosphate + 3-phospho-D-glyceroyl phosphate <-> H+ + α-D-glucose 1,6-bisphosphate + 3-phospho-D-glycerate  (cytosol)
   Genes: (EsuBft589_3) or (EsuBft1918_3) or (EsuBft589_2) or (EsuBft1918_2) or (EsuBft1918_6) or (EsuBft1918_4) or (EsuBft1918_5)

42. Indan-1-ol:NAD+ 1-oxidoreductase (INDANOL-DEHYDROGENASE-RXN)
   indan-1-one + NAD(P)H + H+ -> 1-indanol + NAD(P)+  (cytosol)
   Genes: (EsuBft40_5) or (EsuBft40_8) or (EsuBft40_4) or (EsuBft40_7) or (EsuBft40_9) or (EsuBft40_6)

43. shikimate 3-dehydrogenase (NADP+) (RXN-11174)
   shikimate + NAD(P)+ -> 3-dehydroshikimate + NAD(P)H + H+  (cytosol)
   Genes: EsuBft68_21

44. NADH:nitrate oxidoreductase (NITRATE-REDUCTASE-NADPORNOPH-RXN)
   nitrate + NAD(P)H + H+ -> nitrite + H2O + NAD(P)+  (cytosol)
   Genes: (EsuBft858_4) or (EsuBft858_5)

45. RXN-14819
   D-glucopyranose 6-phosphate + NAD(P)+ -> 6-phospho D-glucono-1,5-lactone + NAD(P)H + H+  (cytosol)
   Genes: (EsuBft35_33) or (EsuBft355_7) or (EsuBft35_30) or (EsuBft35_33 and EsuBft35_30)

46. NADH dehydrogenase (Menaquinone 7 & cpd00418 proton) (NQOR-RXN)
   an electron-transfer quinone + NAD(P)H + H+ -> an electron-transfer quinol + NAD(P)+  (cytosol)
   Genes: (EsuBft1451_2) or (EsuBft221_10)

47. ubiquinol-cytochrome-c reductase (RXN-15816)
   an electron-transfer quinol [cytosol] + 2 an oxidized c-type cytochrome [extracellular] -> an electron-transfer quinone [cytosol] + 2 H+ [cytosol] + 2 a reduced c-type cytochrome [extracellular]
   Genes: (EsuBft132_17) or (EsuBft223_10) or (EsuBft253_13) or (EsuBft64_18) or (EsuBft132_13) or (EsuBft223_13) or (EsuBft1915_2) or (EsuBft1022_8) or (EsuBft1915_3) or (EsuBft715_13) or (EsuBft223_11) or (EsuBft223_12)

48. DPNH diaphorase (1.6.99.5-RXN)
   an electron-transfer quinone + NADH + H+ -> an electron-transfer quinol + NAD+  (cytosol)
   Genes: (EsuBft1502_7) or (EsuBft1428_4) or (EsuBft1022_6) or (EsuBft2114_2) or (EsuBft387_10)

49. 9,9'-dicis-zeta-carotene desaturase (RXN-12242)
   9,9'-di-cis-ζ-carotene + 2 an electron-transfer quinone -> prolycopene + 2 an electron-transfer quinol  (cytosol)
   Genes: (EsuBft1202_4) or (EsuBft1929_4) or (EsuBft544_3)

50. RXN-19141
   all-trans neurosporene + an electron-transfer quinone -> all-trans-lycopene + an electron-transfer quinol  (cytosol)
   Genes: (EsuBft544_3) or (EsuBft1929_4) or (EsuBft1202_4)

51. RXN-19142
   β-zeacarotene + an electron-transfer quinone -> γ-carotene + an electron-transfer quinol  (cytosol)
   Genes: (EsuBft1202_4) or (EsuBft1929_4) or (EsuBft544_3)

52. RXN0-7229
   an electron-transfer quinone + glycolate -> an electron-transfer quinol + glyoxylate  (cytosol)
   Genes: (predicted_Ecto_sp5_F_contig3415_8712_1_vs_scaffold89) or (predicted_C_tenellus_contig3960_1_1_vs_scaffold89) or (predicted_E_fasciculatus_M_contig402_12577_1_vs_scaffold89) or (predicted_C_okamuranus_07376_vs_scaffold89) or (predicted_Ecto_sp8_S_contig3316_15607_1_vs_scaffold89) or (predicted_Ecto_sp8_S_contig38112_17539_1_vs_scaffold89) or (predicted_UNPIN0280CG0030_vs_scaffold89) or (predicted_F_mitchelliae_contig7677_15533_1_vs_scaffold89)

53. glycine:NAD+ oxidoreductase (deaminating) (GLYCINE-DEHYDROGENASE-RXN)
   glyoxylate + ammonium + NADH + H+ -> glycine + H2O + NAD+  (cytosol)
   Genes: EsuBft508_11

54. L-allo-threonine aldolase (LTAA-RXN)
   L-allo-threonine <-> glycine + acetaldehyde  (cytosol)
   Genes: (EsuBft807_10) or (EsuBft393_3) or (EsuBft393_3 and EsuBft807_10) or (EsuBft807_11) or (EsuBft393_6) or (EsuBft393_5) or (EsuBft393_4)

55. L-threo-3-phenylserine benzaldehyde-lyase (PHENYLSERINE-ALDOLASE-RXN)
   L-threo-3-phenylserine <-> glycine + benzaldehyde  (cytosol)
   Genes: (EsuBft807_11) or (EsuBft807_10) or (EsuBft393_6) or (EsuBft393_5) or (EsuBft393_4) or (EsuBft393_3)

56. S-adenosyl-L-methionine:glycine N-methyltransferase [N,N-dimethylglycine-forming] (RXN-13404)
   2 S-adenosyl-L-methionine + glycine -> 2 S-adenosyl-L-homocysteine + N,N-dimethylglycine + 2 H+  (cytosol)
   Genes: (EsuBft943_6) or (EsuBft580_14) or (EsuBft303_10)

57. S-adenosyl-L-methionine:glycine N-methyltransferase [betaine-forming] (RXN-13406)
   3 S-adenosyl-L-methionine + glycine -> 3 S-adenosyl-L-homocysteine + glycine betaine + 3 H+  (cytosol)
   Genes: (EsuBft943_6) or (EsuBft580_14) or (EsuBft303_10)

58. RXN-20407
   glycine + γ-L-glutamyl-D-alanine + ATP -> norophthalmate + ADP + phosphate + H+  (cytosol)
   Genes: (EsuBft1155_6) or (EsuBft691_9) or (EsuBft691_10)

59. 4-hydroxy-L-threonine aldolase (RXN0-6563)
   4-hydroxy-L-threonine <-> glycine + glycolaldehyde  (cytosol)
   Genes: (EsuBft393_3) or (EsuBft807_10) or (EsuBft393_3 and EsuBft807_10)

60. Glyoxylate:oxygen oxidoreductase (GLYOXYLATE-OXIDASE-RXN)
   glyoxylate + dioxygen + H2O -> oxalate + hydrogen peroxide + H+  (cytosol)
   Genes: (EsuBft835_2) or (EsuBft561_6) or (EsuBft835_4) or (EsuBft835_3) or (EsuBft1765_8) or (EsuBft835_7) or (EsuBft561_8) or (EsuBft561_7) or (EsuBft835_6) or (EsuBft1765_7) or (EsuBft835_5)

61. Glycolate:NADP+ oxidoreductase (GLYOXYLATE-REDUCTASE-NADP+-RXN)
   glyoxylate + NADPH + H+ -> glycolate + NADP+  (cytosol)
   Genes: (EsuBft618_6) or (EsuBft115_5) or (EsuBft2319_2)

62. L-4-hydroxy-2-oxoglutarate aldolase (RXN-13990)
   (4S)-4-hydroxy-2-oxoglutarate <-> glyoxylate + pyruvate  (cytosol)
   Genes: EsuBft48_25

63. RXN-21998
   L-kynurenine + glyoxylate -> kynurenate + glycine + H2O + H+  (cytosol)
   Genes: EsuBft591_8

64. RXN-21999
   3-hydroxy-L-kynurenine + glyoxylate -> xanthurenate + glycine + H2O  (cytosol)
   Genes: EsuBft591_8

65. L-alanine-alpha-keto acid aminotransferase (ALANINE--OXO-ACID-AMINOTRANSFERASE-RXN)
   L-alanine + a 2-oxo carboxylate <-> pyruvate + an L-amino acid  (cytosol)
   Genes: (EsuBft40_10) or (EsuBft169_26) or (EsuBft5742_2)

66. D-Alanine:2-oxoglutarate aminotransferase (D-ALANINE-AMINOTRANSFERASE-RXN)
   D-alanine + 2-oxoglutarate <-> D-glutamate + pyruvate  (cytosol)
   Genes: EsuBft292_15

67. RXN-12074
   (R)-4-hydroxy-4-methyl-2-oxoglutarate <-> 2 pyruvate  (cytosol)
   Genes: EsuBft967_12

68. RXN-18432
   (R)-2-hydroxyglutarate + pyruvate <-> 2-oxoglutarate + (R)-lactate  (cytosol)
   Genes: (EsuBft260_8) or (EsuBft627_12)

69. phytanoyl-CoA, 2-oxoglutarate:oxygen oxidoreductase (1.14.11.18-RXN)
   phytanoyl-CoA + 2-oxoglutarate + dioxygen -> 2-hydroxyphytanoyl-CoA + succinate + CO2  (cytosol)
   Genes: (EsuBft5156_2 and EsuBft1715_5) or (EsuBft2643_3) or (EsuBft56_9)

70. RXN-15378
   caldariellaquinone + succinate -> caldariellaquinol + fumarate  (cytosol)
   Genes: (EsuBft1820_4) or (EsuBft344_11) or (EsuBft214_25) or (EsuBft58_27) or (EsuBft621_5) or (EsuBft869_5) or (EsuBft869_6) or (EsuBft1820_5) or (EsuBft869_10) or (EsuBft869_11) or (EsuBft869_8) or (EsuBft869_2) or (EsuBft869_12) or (EsuBft869_3) or (EsuBft869_7) or (EsuBft869_9) or (EsuBft869_4)

71. succinate:NAD+ oxidoreductase (FUMARATE-REDUCTASE-NADH-RXN)
   fumarate + NADH + H+ -> succinate + NAD+  (cytosol)
   Genes: (EsuBft1006_4) or (EsuBft1006_3)

72. RXN-17679
   a (2R,3R)-dihydroflavonol + 2-oxoglutarate + dioxygen <-> a flavonol + succinate + CO2 + H2O  (cytosol)
   Genes: (EsuBft3627_3) or (EsuBft3627_2) or (EsuBft5259_2)

73. RXN-17810
   dioxygen + 2-oxoglutarate + an N1-methyladenine in mRNA <-> an adenine in mRNA + succinate + CO2 + formaldehyde  (cytosol)
   Genes: EsuBft1137_9

74. RXN-17811
   an N6-methyladenine in mRNA + 2-oxoglutarate + dioxygen <-> an adenine in mRNA + formaldehyde + succinate + CO2  (cytosol)
   Genes: (EsuBft644_6) or (EsuBft2221_2)

75. RXN-21393
   menaquinone-9 + succinate -> menaquinol-9 + fumarate  (cytosol)
   Genes: (EsuBft344_11) or (EsuBft214_25) or (EsuBft58_27) or (EsuBft1820_4) or (EsuBft621_5) or (EsuBft869_5) or (EsuBft869_6) or (EsuBft869_11) or (EsuBft869_10) or (EsuBft1820_5) or (EsuBft869_8) or (EsuBft869_2) or (EsuBft869_12) or (EsuBft869_3) or (EsuBft869_7) or (EsuBft869_9) or (EsuBft869_4)

76. RXN-22643
   glutathione + fumarate -> S-(2-succinyl)-glutathione  (cytosol)

77. succinate dehydrogenase (ubiquinone-6), mitochondrial (SUCCINATE-DEHYDROGENASE-UBIQUINONE6-RXN)
   ubiquinone-6 + succinate -> ubiquinol-6 + fumarate  (cytosol)
   Genes: (EsuBft344_11) or (EsuBft214_25) or (EsuBft58_27) or (EsuBft1820_4) or (EsuBft621_5) or (EsuBft869_5) or (EsuBft869_6) or (EsuBft1820_5) or (EsuBft869_10) or (EsuBft869_11) or (EsuBft869_8) or (EsuBft869_2) or (EsuBft869_12) or (EsuBft869_3) or (EsuBft869_7) or (EsuBft869_9) or (EsuBft869_4)

78. (S)-2-hydroxyglutarate:(acceptor) 2-oxidoreductase (2-HYDROXYGLUTARATE-DEHYDROGENASE-RXN)
   (S)-2-hydroxyglutarate + an oxidized electron carrier <-> 2-oxoglutarate + a reduced two electron carrier  (cytosol)
   Genes: (EsuBft260_8) or (EsuBft1568_2) or (EsuBft627_12)

79. L-Tyrosine:2-oxoglutarate aminotransferase (2.6.1.57-RXN)
   an aromatic amino acid + 2-oxoglutarate <-> an aromatic 2-oxo-acid + L-glutamate  (cytosol)
   Genes: EsuBft40_18

80. L-glutamate:tRNAGlx ligase (AMP-forming) (6.1.1.24-RXN)
   L-glutamate + a tRNAGlx + ATP -> an L-glutamyl-[tRNAGlx] + diphosphate + AMP  (cytosol)
   Genes: EsuBft1910_3

81. amine transaminase (DIAMTRANSAM-RXN)
   an aliphatic α,ω-diamine + 2-oxoglutarate <-> L-glutamate + Aliphatic-Omega-Amino-Aldehydes  (cytosol)
   Genes: EsuBft610_5

82. RXN-20406
   L-glutamate + L-alanine + ATP -> γ-L-glutamyl-D-alanine + ADP + phosphate + H+  (cytosol)
   Genes: (EsuBft264_3) or (EsuBft264_4) or (EsuBft264_5)

83. RXN-20716
   a (6S)-5-formyltetrahydrofolate + L-glutamate -> N-formyl-L-glutamate + a tetrahydrofolate + H+  (cytosol)
   Genes: EsuBft357_10

84. tetrahydrofolylpolyglutamate synthase (RXN-6341)
   a (6S)-5-formyltetrahydrofolate + ATP + L-glutamate -> a (6S)-5-formyltetrahydrofolate + ADP + phosphate  (cytosol)
   Genes: (EsuBft85_20) or (EsuBft2145_2) or (EsuBft1255_5 and EsuBft860_9 and EsuBft860_10) or (EsuBft860_9) or (EsuBft65_5) or (EsuBft691_9) or (EsuBft860_10) or (EsuBft860_9 and EsuBft860_10) or (EsuBft2145_3) or (EsuBft85_21) or (EsuBft85_22) or (EsuBft2145_4) or (EsuBft85_23)

85. aspartate beta-hydroxylase (PEPTIDE-ASPARTATE-BETA-DIOXYGENASE-RXN)
   a [protein]-L-aspartate + dioxygen + 2-oxoglutarate -> succinate + CO2 + a [protein]-3-hydroxy-L-aspartate  (cytosol)
   Genes: (EsuBft1126_13) or (EsuBft227_13) or (EsuBft53_31) or (EsuBft880_11) or (EsuBft66_31) or (EsuBft53_30) or (EsuBft988_3) or (EsuBft503_4)

86. collagen proline hydroxylase (RXN-11320)
   a [hypoxia inducible factor (HIF) α subunit]-L-proline + 2-oxoglutarate + dioxygen -> a [hypoxia inducible factor (HIF) α subunit]-trans 4-hyroxy-L-proline + succinate + CO2  (cytosol)
   Genes: (EsuBft882_7) or (EsuBft227_4)

87. HIF hydroxylase (RXN-11321)
   a [hypoxia inducible factor (HIF) α subunit]-L-asparagine + 2-oxoglutarate + dioxygen -> a [hypoxia inducible factor (HIF) α subunit]-(3S)-hydroxy-L-asparagine + succinate + CO2  (cytosol)
   Genes: (EsuBft2317_3) or (EsuBft978_5) or (EsuBft174_4) or (EsuBft117_3)

88. DNA oxidative demethylase (RXN-12353)
   a methylated nucleobase within DNA + dioxygen + 2-oxoglutarate -> a nucleobase within DNA + CO2 + formaldehyde + succinate  (cytosol)
   Genes: (EsuBft644_6) or (EsuBft1137_9) or (EsuBft2221_2) or (EsuBft33_19) or (EsuBft945_15) or (EsuBft1276_6) or (EsuBft1421_5 and EsuBft187_19 and EsuBft187_17 and EsuBft187_13 and EsuBft2098_2 and EsuBft1421_6)

89. [histone-H3]-lysine-36 demethylase (RXN-13186)
   a [histone H3] N6,N6-dimethyl-L-lysine-36 + 2 2-oxoglutarate + 2 dioxygen -> a [histone H3]-L-lysine-36 + 2 succinate + 2 formaldehyde + 2 CO2  (cytosol)
   Genes: (EsuBft174_4) or (EsuBft688_7) or (EsuBft1643_5) or (EsuBft350_27) or (EsuBft291_33) or (EsuBft518_11) or (EsuBft272_14) or (EsuBft870_11) or (EsuBft117_3) or (EsuBft178_14) or (EsuBft183_6) or (EsuBft900_4) or (EsuBft154_22) or (EsuBft978_5) or (EsuBft117_3 and EsuBft978_5) or (EsuBft2317_3) or (EsuBft123_9) or (EsuBft123_8) or (EsuBft123_10) or (EsuBft90_12) or (EsuBft123_7)

90. RXN-20619
   3 S-adenosyl-L-methionine + a [histone H3]-L-lysine-36 -> 3 S-adenosyl-L-homocysteine + a [histone H3] N6,N6,N6-trimethyl-L-lysine-36 + 3 H+  (cytosol)
   Genes: (EsuBft75_28) or (EsuBft2007_5) or (EsuBft319_15 and EsuBft319_14) or (EsuBft45_8) or (EsuBft793_7) or (EsuBft431_7) or (EsuBft382_6) or (EsuBft205_22) or (EsuBft32_58) or (EsuBft382_7) or (EsuBft88_50) or (EsuBft455_7) or (EsuBft268_11) or (EsuBft600_7) or (EsuBft151_14) or (EsuBft798_2) or (EsuBft1238_4) or (EsuBft3063_2) or (EsuBft225_8) or (EsuBft168_14) or (EsuBft717_12) or (EsuBft608_5) or (EsuBft522_2) or (EsuBft101_14) or (EsuBft150_4) or (EsuBft88_22 and EsuBft88_21) or (EsuBft654_17 and EsuBft402_15 and EsuBft57_17 and EsuBft334_4 and EsuBft1159_3 and EsuBft353_6 and EsuBft470_5 and EsuBft1359_3 and EsuBft2761_2 and EsuBft4194_2) or (EsuBft1340_5 and EsuBft2223_6) or (EsuBft431_19 and EsuBft431_22) or (EsuBft3475_4 and EsuBft1579_7 and EsuBft5661_2 and EsuBft1028_9 and EsuBft1048_6 and EsuBft1960_3 and EsuBft507_10 and EsuBft1869_5 and EsuBft1674_5 and EsuBft2625_3 and EsuBft3790_3 and EsuBft791_18 and EsuBft4930_2 and EsuBft813_11 and EsuBft1998_5 and EsuBft123_25 and EsuBft913_2 and EsuBft1787_4 and EsuBft3301_2 and EsuBft99_22 and EsuBft1248_8 and EsuBft751_7 and EsuBft2578_5 and EsuBft838_8 and EsuBft2569_3 and EsuBft120_17 and EsuBft2912_4 and EsuBft2956_2 and EsuBft152_13 and EsuBft135_5) or (EsuBft711_2 and EsuBft1579_6 and EsuBft2578_4) or (EsuBft280_24) or (EsuBft1074_9) or (EsuBft519_6) or (EsuBft1028_2) or (EsuBft867_10 and EsuBft150_3 and EsuBft867_9) or (EsuBft2172_5 and EsuBft504_3 and EsuBft749_7 and EsuBft1223_2 and EsuBft2127_7 and EsuBft371_6) or (EsuBft867_10) or (EsuBft32_57) or (EsuBft319_15) or (EsuBft41_3) or (EsuBft431_19) or (EsuBft88_21) or (EsuBft150_3) or (EsuBft1207_3) or (EsuBft150_18) or (EsuBft1695_5) or (EsuBft867_9) or (EsuBft716_3 and EsuBft60_19 and EsuBft5033_2 and EsuBft1799_6 and EsuBft773_8 and EsuBft218_16 and EsuBft1025_7 and EsuBft1144_2 and EsuBft326_5 and EsuBft280_8 and EsuBft3836_3 and EsuBft523_3 and EsuBft6333_2 and EsuBft1369_2 and EsuBft389_2 and EsuBft379_17 and EsuBft2605_2 and EsuBft851_2 and EsuBft350_3 and EsuBft3958_2 and EsuBft320_6 and EsuBft1451_7 and EsuBft635_13 and EsuBft44_6 and EsuBft707_5 and EsuBft1360_6 and EsuBft2367_4 and EsuBft1240_2) or (EsuBft321_10) or (EsuBft382_5) or (EsuBft1028_5) or (EsuBft517_6) or (EsuBft1248_6) or (EsuBft5937_2 and EsuBft455_14) or (EsuBft2016_3) or (EsuBft357_15) or (EsuBft1689_2 and EsuBft1243_5 and EsuBft2127_3) or (EsuBft2689_4 and EsuBft406_2) or (EsuBft150_3 and EsuBft867_9) or (EsuBft79_14) or (EsuBft168_15) or (EsuBft431_22) or (EsuBft73_5) or (EsuBft131_10) or (EsuBft102_19) or (EsuBft510_5) or (EsuBft80_27) or (EsuBft168_14 and EsuBft32_58) or (EsuBft218_5) or (EsuBft240_2 and EsuBft150_7 and EsuBft1436_8) or (EsuBft1220_13 and EsuBft1394_8 and EsuBft144_14 and EsuBft218_18) or (EsuBft1068_3) or (EsuBft265_2 and EsuBft415_25 and EsuBft198_3) or (EsuBft131_7) or (EsuBft1341_2 and EsuBft1341_3) or (EsuBft867_5) or (EsuBft431_19 and EsuBft431_22 and EsuBft431_7) or (EsuBft1422_3 and EsuBft1642_7 and EsuBft804_2 and EsuBft2752_3 and EsuBft179_18 and EsuBft2409_2 and EsuBft265_3 and EsuBft237_19 and EsuBft5529_2 and EsuBft375_8 and EsuBft218_10 and EsuBft889_13 and EsuBft4351_2 and EsuBft4275_2 and EsuBft1958_7 and EsuBft996_9 and EsuBft803_12 and EsuBft1026_8 and EsuBft3630_3 and EsuBft3392_4 and EsuBft671_7 and EsuBft1297_13 and EsuBft1702_3 and EsuBft2290_3 and EsuBft2264_4 and EsuBft2378_3 and EsuBft533_3 and EsuBft3021_2 and EsuBft2182_3 and EsuBft657_10 and EsuBft4113_3 and EsuBft265_15 and EsuBft3723_2 and EsuBft326_7) or (EsuBft202_2) or (EsuBft59_30) or (EsuBft319_14) or (EsuBft178_18 and EsuBft1863_5 and EsuBft2261_2 and EsuBft162_7 and EsuBft1249_14 and EsuBft904_9 and EsuBft961_8 and EsuBft552_8) or (EsuBft510_6) or (EsuBft1389_5) or (EsuBft567_4) or (EsuBft1911_3) or (EsuBft857_5 and EsuBft857_6) or (EsuBft110_24) or (EsuBft813_2) or (EsuBft1436_2) or (EsuBft178_19) or (EsuBft591_2) or (EsuBft1028_4) or (EsuBft149_4) or (EsuBft1683_2) or (EsuBft1160_6) or (EsuBft435_13) or (EsuBft1858_2) or (EsuBft2648_4) or (EsuBft281_8) or (EsuBft445_4) or (EsuBft150_16) or (EsuBft1683_4) or (EsuBft370_9) or (EsuBft1248_2) or (EsuBft1125_9) or (EsuBft613_3) or (EsuBft401_12) or (EsuBft1766_3) or (EsuBft110_23) or (EsuBft1654_13) or (EsuBft2838_3) or (EsuBft1606_4) or (EsuBft44_39) or (EsuBft265_4) or (EsuBft2230_3) or (EsuBft351_15) or (EsuBft97_10) or (EsuBft1504_6) or (EsuBft3577_2) or (EsuBft2927_2) or (EsuBft1203_7) or (EsuBft1427_3) or (EsuBft112_10) or (EsuBft111_16) or (EsuBft3028_2) or (EsuBft537_11) or (EsuBft153_20) or (EsuBft32_59) or (EsuBft1702_5) or (EsuBft546_10) or (EsuBft2769_2) or (EsuBft1140_3) or (EsuBft1011_6) or (EsuBft2230_2) or (EsuBft717_13) or (EsuBft3099_2) or (EsuBft1160_5) or (EsuBft326_2) or (EsuBft188_13) or (EsuBft264_17) or (EsuBft974_13) or (EsuBft1049_3) or (EsuBft205_14) or (EsuBft3795_2) or (EsuBft1404_7) or (EsuBft1381_5) or (EsuBft731_5) or (EsuBft672_13) or (EsuBft1858_4) or (EsuBft448_8) or (EsuBft882_6) or (EsuBft1946_5) or (EsuBft227_25) or (EsuBft1958_8) or (EsuBft3184_3) or (EsuBft3590_2) or (EsuBft2519_4) or (EsuBft618_3) or (EsuBft1390_9) or (EsuBft1201_8) or (EsuBft312_9) or (EsuBft112_12) or (EsuBft878_8) or (EsuBft1264_4) or (EsuBft1885_5) or (EsuBft2205_3) or (EsuBft701_6) or (EsuBft624_10) or (EsuBft50_24) or (EsuBft1859_5) or (EsuBft5669_2) or (EsuBft2216_2) or (EsuBft707_2) or (EsuBft2254_5) or (EsuBft5518_2) or (EsuBft299_3) or (EsuBft1019_5) or (EsuBft2093_4) or (EsuBft1760_3) or (EsuBft970_3) or (EsuBft399_7) or (EsuBft281_7) or (EsuBft431_20) or (EsuBft722_3) or (EsuBft794_13) or (EsuBft564_8) or (EsuBft2687_5) or (EsuBft99_23) or (EsuBft1028_7) or (EsuBft2125_4) or (EsuBft1609_3) or (EsuBft1842_6) or (EsuBft1160_4) or (EsuBft1102_3) or (EsuBft199_3) or (EsuBft2494_2) or (EsuBft4100_2) or (EsuBft968_2) or (EsuBft402_14) or (EsuBft70_24) or (EsuBft770_12) or (EsuBft3212_2) or (EsuBft1683_3) or (EsuBft281_6) or (EsuBft2909_3) or (EsuBft580_15) or (EsuBft110_22) or (EsuBft2378_2) or (EsuBft3683_2) or (EsuBft940_8) or (EsuBft476_10) or (EsuBft554_2) or (EsuBft419_17) or (EsuBft602_9) or (EsuBft1553_7) or (EsuBft44_19) or (EsuBft974_12) or (EsuBft359_17) or (EsuBft2014_5) or (EsuBft888_9) or (EsuBft1418_8) or (EsuBft717_14) or (EsuBft746_8) or (EsuBft1683_6) or (EsuBft881_6) or (EsuBft3553_3) or (EsuBft110_25) or (EsuBft1683_5) or (EsuBft262_12) or (EsuBft888_10) or (EsuBft282_8) or (EsuBft1667_5) or (EsuBft715_8) or (EsuBft464_13) or (EsuBft1030_8) or (EsuBft428_2) or (EsuBft1191_9) or (EsuBft2693_2) or (EsuBft968_4) or (EsuBft50_19) or (EsuBft121_11) or (EsuBft528_3) or (EsuBft732_5) or (EsuBft3724_2) or (EsuBft604_6) or (EsuBft712_9) or (EsuBft1248_7) or (EsuBft350_10) or (EsuBft6566_2) or (EsuBft3535_3) or (EsuBft698_5) or (EsuBft452_11) or (EsuBft2289_4) or (EsuBft3074_3) or (EsuBft1705_2) or (EsuBft1683_7) or (EsuBft107_8) or (EsuBft1858_3) or (EsuBft114_5)

91. RXN-14538
   7-[(3S)-(3-amino-3-carboxypropyl)]-wyosine37 in tRNAPhe + 2-oxoglutarate + dioxygen -> 7-(2-hydroxy-3-amino-3-carboxypropyl)-wyosine37 in tRNAPhe + succinate + CO2  (cytosol)
   Genes: (EsuBft1172_5) or (EsuBft1172_3)

92. RXN-14539
   S-adenosyl-L-methionine + 7-(2-hydroxy-3-amino-3-carboxypropyl)-wyosine37 in tRNAPhe -> 7-[4-methoxy-(2-hydroxy-3-amino-3-carboxypropyl)]-wyosine37 in tRNAPhe + S-adenosyl-L-homocysteine  (cytosol)
   Genes: (EsuBft1172_3) or (EsuBft1172_5)

93. RXN-14540
   S-adenosyl-L-methionine + 7-[4-methoxy-(2-hydroxy-3-amino-3-carboxypropyl)]-wyosine37 in tRNAPhe + CO2 -> 2-hydroxy-wybutosine37 in tRNAPhe + S-adenosyl-L-homocysteine + 2 H+  (cytosol)
   Genes: (EsuBft1172_3) or (EsuBft1172_5)

94. RXN-14981
   (2R)-naringenin + 2-oxoglutarate + dioxygen -> (-)-dihydrokaempferol + succinate + CO2  (cytosol)
   Genes: (EsuBft3627_3) or (EsuBft3627_2) or (EsuBft5259_2)

95. (S)-alpha-hydroxyglutarate dehydrogenase (RXN-16701)
   (S)-2-hydroxyglutarate + NAD+ <-> 2-oxoglutarate + NADH + H+  (cytosol)
   Genes: (EsuBft77_31) or (EsuBft1180_3) or (EsuBft111_14) or (EsuBft5679_3) or (EsuBft5679_4 and EsuBft111_14) or (EsuBft5679_2) or (EsuBft5679_4)

96. RXN-18433
   (R)-2-hydroxyglutarate + oxaloacetate <-> 2-oxoglutarate + (R)-malate  (cytosol)
   Genes: (EsuBft260_8) or (EsuBft627_12)

97. RXN-18737
   an N1-methyladenine in DNA + 2-oxoglutarate + dioxygen -> an adenine in DNA + CO2 + formaldehyde + succinate  (cytosol)
   Genes: (EsuBft644_6) or (EsuBft945_15) or (EsuBft1276_6) or (EsuBft2221_2) or (EsuBft1421_5 and EsuBft187_19 and EsuBft187_17 and EsuBft187_13 and EsuBft2098_2 and EsuBft1421_6) or (EsuBft1137_9) or (EsuBft33_19)

98. RXN-18738
   an N3-methylcytosine in DNA + 2-oxoglutarate + dioxygen -> a cytosine in DNA + CO2 + formaldehyde + succinate + H+  (cytosol)
   Genes: (EsuBft644_6) or (EsuBft945_15) or (EsuBft1276_6) or (EsuBft2221_2) or (EsuBft1137_9) or (EsuBft1421_5 and EsuBft187_19 and EsuBft187_17 and EsuBft187_13 and EsuBft2098_2 and EsuBft1421_6) or (EsuBft33_19)

99. DNA (cytosine-5-)-methyltransferase (DNA-CYTOSINE-5--METHYLTRANSFERASE-RXN)
   S-adenosyl-L-methionine + a cytosine in DNA -> a 5-methylcytosine in DNA + S-adenosyl-L-homocysteine + H+  (cytosol)
   Genes: (EsuBft324_12 and EsuBft324_8 and EsuBft324_11) or (EsuBft324_8) or (EsuBft324_11) or (EsuBft324_12) or (EsuBft848_7) or (EsuBft324_13)